Protein translocation > chloroplast > thylakoid membrane Sec1 translocation system > component SecY1
Ananas comosus, MapMan bin assignment (PLAZA 5.0)

Identifier: 23.1.5.2
Parent bin: Protein translocation > chloroplast > thylakoid membrane Sec1 translocation system

Genes assigned to this bin (1):
- LOC109720582 (preprotein translocase subunit SECY, chloroplastic)
